Escherichia coli O26:H11 str. 11368
===================================

Carbohydrate-active enzymes of this genome, by CAZy family (locus or protein name [GenBank protein]).
Taxonomy ID: 573235
Lineage: cellular organisms; Bacteria; Pseudomonadati; Pseudomonadota; Gammaproteobacteria; Enterobacterales; Enterobacteriaceae; Escherichia; Escherichia coli; Escherichia coli O26:H11
Glycoside Hydrolases (GH) in 59 proteins; GlycosylTransferases (GT) in 42 proteins; Carbohydrate Esterases (CE) in 4 proteins; Carbohydrate-Binding Modules (CBM) in 5 proteins

GH1 (4): ECO26_2135 [BAI25398.1]; ECO26_3779 (AscB) [BAI26972.1]; ECO26_3990 (BglA) [BAI27175.1]; ECO26_4861 (BglB) [BAI28019.1]
GH2 (3): ECO26_2345 (GusA) [BAI25592.1]; ECO26_4177 (EbgA) [BAI27356.1]; ECO26_0380 (LacZ) [BAI23724.1]
GH3 (2): ECO26_3045 (BglX) [BAI26257.1]; ECO26_1440 (NagZ) [BAI24741.1]
GH4 (3): ECO26_5231 (MelA) [BAI28374.1]; ECO26_2509 (ChbF) [BAI25750.1]; ECO26_4900 (GlvG) (fragment) [BAI28057.1]
GH8 (1): ECO26_4621 (BcsZ) [BAI27786.1]
GH13 (3): ECO26_2819 (AmyA) [BAI26058.1]; ECO26_5409 (TreC) [BAI28545.1]; ECO26_5030 (MalS) [BAI28184.1]
GH23 (4): ECO26_5598 (SlT) [BAI28717.1]; ECO26_3605 (YfhD) [BAI26803.1]; ECO26_1706 (EmtA) [BAI25005.1]; ECO26_4065 (MltC) [BAI27250.1]
GH23+CBM50+CBM50 (1): ECO26_0210 (MltD) [BAI23567.1]
GH24 (13): ECO26_1132 [BAI24448.1]; ECO26_0595 [BAI23929.1]; ECO26_0863 [BAI24184.1]; ECO26_2250 [BAI25501.1]; ECO26_1801 [BAI25095.1]; ECO26_2185 [BAI25443.1]; ECO26_1488 [BAI24789.1]; ECO26_1607 [BAI24906.1]; ECO26_1208 [BAI24520.1]; ECO26_3183 [BAI26392.1]; ECO26_1948 [BAI25226.1]; ECO26_2641 [BAI25882.1]; ECO26_3692 [BAI26889.1]
GH25 (1): ECO26_3011 (YegX) [BAI26228.1]
GH31 (2): ECO26_4712 (YihQ) [BAI27875.1]; ECO26_4943 (YicI) [BAI28099.1]
GH32 (1): ECO26_3423 [BAI26624.1]
GH37 (2): ECO26_4609 (TreF) [BAI27774.1]; ECO26_1710 (TreA) [BAI25009.1]
GH38 (2): ECO26_0792 (MngB) [BAI24117.1]; ECO26_2706 (probable fragment) [BAI25945.1]
GH65 (1): ECO26_1884 (YcjT) [BAI25165.1]
GH73 (2): ECO26_5031 (BaX) [BAI28185.1]; ECO26_1414 (FlgJ) [BAI24715.1]
GH77 (1): ECO26_4504 (MalQ) [BAI27674.1]
GH102 (1): ECO26_3883 (MltA) [BAI27074.1]
GH103 (1): ECO26_3764 (MltB) [BAI26957.1]
GH104 (1): ECO26_3358 [BAI26565.1]
GH186 (2): ECO26_1382 (MdoG) [BAI24683.1]; ECO26_2023 (MdoD) [BAI25301.1]
GHnc (4): ECO26_5260 [BAI28402.1]; ECO26_3927 (fragment) [BAI27118.1]; ECO26_p2-37 [BAI28828.1]; ECO26_1430 (YceG) [BAI24731.1]
GT1 (1): ECO26_1324 [BAI24629.1]
GT2 (8): ECO26_2966 (WcaE) [BAI26189.1]; ECO26_0396 (YaiP) [BAI23740.1]; ECO26_2970 (WcaA) [BAI26193.1]; ECO26_3244 (ArnC) [BAI26451.1]; ECO26_4982 (YibD) [BAI28138.1]; ECO26_4623 (BcsA) [BAI27788.1]; ECO26_1383 (MdoH) [BAI24684.1]; ECO26_2946 (WbuA) [BAI26169.1]
GT4 (7): ECO26_4969 (RfaG) [BAI28125.1]; ECO26_2968 (WcaC) [BAI26191.1]; ECO26_2955 (WcaL) [BAI26178.1]; ECO26_4974 (WaaD) [BAI28130.1]; ECO26_2942 (WbuB) [BAI26165.1]; ECO26_2961 (WcaI) [BAI26184.1]; ECO26_p1-88 [BAI28789.1]
GT5 (1): ECO26_4519 (GlgA) [BAI27689.1]
GT8 (2): ECO26_4971 [BAI28127.1]; ECO26_4973 [BAI28129.1]
GT9 (3): ECO26_4976 (RfaC) [BAI28132.1]; ECO26_4968 (RfaQ) [BAI28124.1]; ECO26_4977 (RfaF) [BAI28133.1]
GT19 (1): ECO26_0184 (LpxB) [BAI23543.1]
GT20 (1): ECO26_2746 (OtsA) [BAI25985.1]
GT26 (1): ECO26_4791 (RffM) [BAI27949.1]
GT28 (1): ECO26_0093 (MurG) [BAI23454.1]
GT30 (1): ECO26_4967 (KdtA) [BAI28123.1]
GT35 (2): ECO26_4505 (MalP) [BAI27675.1]; ECO26_4518 (GlgP) [BAI27688.1]
GT44 (2): ECO26_p1-25 [BAI28747.1]; ECO26_5291 (Efa1/lifA) [BAI28432.1]
GT51 (4): ECO26_4312 (MtgA) [BAI27486.1]; ECO26_4484 (MrcA) [BAI27654.1]; ECO26_3566 (PbpC) [BAI26764.1]; ECO26_0152 (MrcB) [BAI23511.1]
GT56 (1): ECO26_4793 (RffT) [BAI27951.1]
GT83 (1): ECO26_3247 (ArnT) [BAI26454.1]
GT119 (2): ECO26_0708 (MrdB) [BAI24037.1]; ECO26_0092 (FtsW) [BAI23453.1]
GT120 (1): ECO26_4792 (WzyE) [BAI27950.1]
GT121 (1): ECO26_4975 (WaaL) [BAI28131.1]
GTnc (1): ECO26_5294 [BAI28434.1]
CE8 (1): ECO26_0826 (YbhC) [BAI24151.1]
CE9 (2): ECO26_4240 (AgaA) [BAI27414.1]; ECO26_0741 (NagA) [BAI24068.1]
CE11 (1): ECO26_0099 (LpxC) [BAI23460.1]
CBM34+GH13 (2): ECO26_2696 [BAI25935.1]; ECO26_0435 (MalZ) [BAI23774.1]
CBM48+GH13 (2): ECO26_4522 (GlgB) [BAI27692.1]; ECO26_4521 (GlgX) [BAI27691.1]